Vitamins and Cofactor Biosynthesis in Streptomyces purpureus KA281
Subsystem of EMBL GEMs Streptomyces purpureus KA281, a genome-scale metabolic model of Streptomyces purpureus KA281. It holds 11 reactions and 9 genes.
The model file names no subsystems; reactions are grouped by the subsystem or pathway that their identifiers have in BiGG, VMH, KEGG or MetaCyc, so a group may be only a fragment of its pathway.

reaction | equation | compartment | EC | gene rule | PMID
Acyl Carrier Protein Synthase | Coenzyme A + H2O => 2 H+ + Pantetheine 4'-phosphate + Adenosine 3',5'-bisphosphate | cytosol | 3.6.1.- | WP_078513547.1 | -
Futalosine synthase | Chorismate + H+ + IMP + Phosphoenolpyruvate => CO2 + 2 Phosphate + Pyruvate + Futalosine | cytosol | - | WP_019888604.1 | -
Futalosine hydrolase | H2O + Futalosine => Hypoxanthine + De-hypoxanthine futalosine | cytosol | 3.2.2.26 | - | -
Dehypoxanthinylfutalosine cyclase | 2 S-Adenosyl-L-methionine + 2 Flavodoxin reduced + De-hypoxanthine futalosine => 2 5'-Deoxyadenosine + 2 Flavodoxin semi oxidized + 2 L-Methionine + Cyclic de-hypoxanthine futalosine | cytosol | - | WP_019888579.1 or WP_019888607.1 | -
1,4-dihydroxy-6-naphthoate synthase | Cyclic de-hypoxanthine futalosine => 1,4-Dihydroxy-2-naphthoate + D-Glyceraldehyde | cytosol | - | WP_019887319.1 | -
Hydroxymethylpyrimidine kinase (CTP) | 4-Amino-5-hydroxymethyl-2-methylpyrimidine + CTP => 4-Amino-2-methyl-5-phosphomethylpyrimidine + CDP + H+ | cytosol | - | WP_019889751.1 | -
Hydroxymethylpyrimidine kinase (UTP) | 4-Amino-5-hydroxymethyl-2-methylpyrimidine + UTP => 4-Amino-2-methyl-5-phosphomethylpyrimidine + H+ + UDP | cytosol | - | WP_019889751.1 | -
Hydroxymethylpyrimidine kinase (GTP) | 4-Amino-5-hydroxymethyl-2-methylpyrimidine + GTP => 4-Amino-2-methyl-5-phosphomethylpyrimidine + GDP + H+ | cytosol | - | WP_019889751.1 | -
2C-methyl-D-erythritol 2,4 cyclodiphosphate dehydratase | 2-C-methyl-D-erythritol 2,4-cyclodiphosphate + H+ + Ferredoxin (reduced form 4:2) => 1-hydroxy-2-methyl-2-(E)-butenyl 4-diphosphate + H2O + Ferredoxin (oxidized form 4:2) | cytosol | - | WP_019889847.1 | -
Phosphopantothenate-cysteine ligase | D-4'-Phosphopantothenate + CTP + L-Cysteine => N-((R)-4-Phosphopantothenoyl)-L-cysteine + CDP + H+ + Phosphate | cytosol | 6.3.2.5 | WP_019884811.1 | -
Protoporphyrinogen oxidase (anaerobic, FAD) | 3 Flavin adenine dinucleotide oxidized + Protoporphyrinogen IX => 3 Flavin adenine dinucleotide reduced + Protoporphyrin | cytosol | - | WP_019884159.1 | -